Fructose and mannose metabolism - Loxodonta africana (African savanna elephant)
KEGG pathway lav00051
Organism: Loxodonta africana (African savanna elephant) (Eukaryotes > Animals > Mammals > Proboscidea)
Projected from a reference pathway through KEGG orthologs, so not all of it need apply to this organism.
Class: Metabolism > Carbohydrate metabolism

## GDP-Man biosynthesis, Man => GDP-Man (module M01015, complete in this genome)
Step 1: D-Mannose => D-Mannose 6-phosphate. ATP + D-Mannose <=> ADP + D-Mannose 6-phosphate (R01326, EC 2.7.1.1). Catalysed by hexokinase: HK2 (100660114), HK3 (100661681), HK1 (100669094), HKDC1 (100677445).
Step 2: D-Mannose 6-phosphate <=> D-Mannose 1-phosphate (R01818, EC 5.4.2.8). Catalysed by phosphomannomutase: PMM1 (100658618), PMM2 (100666107).
Step 3: D-Mannose 1-phosphate => GDP-mannose. GTP + D-Mannose 1-phosphate <=> Diphosphate + GDP-mannose (R00885, EC 2.7.7.13). Catalysed by mannose-1-phosphate guanylyltransferase: GMPPA (100658934), GMPPB (100671939).

## GDP-L-Fuc biosynthesis, GDP-Man => GDP-L-Fuc (module M01016, complete in this genome)
Step 1: GDP-mannose => GDP-4-dehydro-6-deoxy-D-mannose. GDP-mannose <=> GDP-4-dehydro-6-deoxy-D-mannose + H2O (R00888, EC 4.2.1.47). Catalysed by GDPmannose 4,6-dehydratase: GMDS (100664209).
Step 2: GDP-4-dehydro-6-deoxy-D-mannose => GDP-L-fucose. GDP-L-fucose + NADP+ <=> GDP-4-dehydro-6-deoxy-D-mannose + NADPH + H+ (R05692, EC 1.1.1.271). Catalysed by GDP-L-fucose synthase: GFUS (100668781).

## Further reactions
* D-Fructose 6-phosphate <=> D-Mannose 6-phosphate. D-Mannose 6-phosphate <=> D-Fructose 6-phosphate (R00772, EC 5.3.1.8). Catalysed by mannose-6-phosphate isomerase: MPI (100667321).
* D-Fructose => D-Fructose 6-phosphate. ATP + D-Fructose <=> ADP + D-Fructose 6-phosphate (R00760, EC 2.7.1.1). Catalysed by hexokinase: HK2, HK3, HK1, HKDC1.
* D-Fructose 6-phosphate => D-Fructose 1,6-bisphosphate. ATP + D-Fructose 6-phosphate <=> ADP + D-Fructose 1,6-bisphosphate (R00756, EC 2.7.1.11). Catalysed by 6-phosphofructokinase 1: PFKL (100660422), PFKP (100661148), PFKM (100676111).
* D-Fructose 1,6-bisphosphate => D-Fructose 6-phosphate. D-Fructose 1,6-bisphosphate + H2O <=> D-Fructose 6-phosphate + Orthophosphate (R00762, EC 3.1.3.11). Catalysed by fructose-1,6-bisphosphatase I: FBP1 (100657235), FBP2 (100676689).
* D-Fructose 1,6-bisphosphate <=> D-Glyceraldehyde 3-phosphate. D-Fructose 1,6-bisphosphate <=> Glycerone phosphate + D-Glyceraldehyde 3-phosphate (R01068, EC 4.1.2.13). Catalysed by fructose-bisphosphate aldolase, class I: ALDOA (100659088), ALDOC (100667421), ALDOB (100669934).
* D-Glyceraldehyde 3-phosphate <=> Glycerone phosphate (R01015, EC 5.3.1.1). Catalysed by triosephosphate isomerase (TIM): TPI1 (100675851).
* beta-D-Fructose 2,6-bisphosphate => D-Fructose 6-phosphate. beta-D-Fructose 2,6-bisphosphate + H2O <=> D-Fructose 6-phosphate + Orthophosphate (R00763, EC 3.1.3.46). Catalysed by 6-phosphofructo-2-kinase / fructose-2,6-biphosphatase 3: PFKFB3 (100657823); fructose-2,6-bisphosphatase: TIGAR (100668352); 6-phosphofructo-2-kinase / fructose-2,6-biphosphatase 1: PFKFB1 (100654072); 6-phosphofructo-2-kinase / fructose-2,6-biphosphatase 2: PFKFB2 (100660193); 6-phosphofructo-2-kinase / fructose-2,6-biphosphatase 4: PFKFB4 (100658848).
* D-Fructose => D-Fructose 1-phosphate. ATP + D-Fructose <=> ADP + D-Fructose 1-phosphate (R00866, EC 2.7.1.3). Catalysed by ketohexokinase: KHK (100654223).
* D-Fructose 1-phosphate <=> Glycerone phosphate + D-Glyceraldehyde (R02568, EC 4.1.2.13). Catalysed by fructose-bisphosphate aldolase, class I: ALDOA, ALDOC, ALDOB.
* D-Glyceraldehyde => D-Glyceraldehyde 3-phosphate. ATP + D-Glyceraldehyde <=> ADP + D-Glyceraldehyde 3-phosphate (R01059, EC 2.7.1.28). Catalysed by triose/dihydroxyacetone kinase / FAD-AMP lyase (cyclizing): TKFC (100655773).
* beta-D-Fructose 2,6-bisphosphate => beta-D-Fructose 6-phosphate. beta-D-Fructose 2,6-bisphosphate + H2O <=> beta-D-Fructose 6-phosphate + Orthophosphate (R02731, EC 3.1.3.46). Catalysed by 6-phosphofructo-2-kinase / fructose-2,6-biphosphatase 3: PFKFB3; fructose-2,6-bisphosphatase: TIGAR.
* D-Sorbitol <=> D-Fructose. D-Sorbitol + NAD+ <=> D-Fructose + NADH + H+ (R00875, EC 1.1.1.14). Catalysed by L-iditol 2-dehydrogenase: SORD (100653975).
* D-Sorbitol <=> alpha-D-Glucose. D-Sorbitol + NADP+ <=> alpha-D-Glucose + NADPH + H+ (R01787, EC 1.1.1.21). Catalysed by aldehyde reductase: 100673621, AKR1B1 (100676373).
* L-Fucose => L-Fucose 1-phosphate. ATP + L-Fucose <=> ADP + L-Fucose 1-phosphate (R03161, EC 2.7.1.52). Catalysed by fucokinase: FCSK (100672550).
* L-Fucose 1-phosphate <=> GDP-L-fucose. GTP + L-Fucose 1-phosphate <=> Diphosphate + GDP-L-fucose (R01951, EC 2.7.7.30). Catalysed by fucose-1-phosphate guanylyltransferase: FPGT (104846008).
* L-Fuconate => 2-Dehydro-3-deoxy-L-fuconate. L-Fuconate <=> 2-Dehydro-3-deoxy-L-fuconate + H2O (R03688, EC 4.2.1.68). Catalysed by L-fuconate dehydratase: ENOSF1 (100662925).
* alpha-L-Fucopyranose <=> beta-L-Fucopyranose (R10764, EC 5.1.3.29). Catalysed by L-fucose mutarotase: FUOM (100670933).

## Modules complete in this genome
* GDP-L-Fuc biosynthesis, GDP-Man => GDP-L-Fuc (M01016)
* GDP-Man biosynthesis, Man => GDP-Man (M01015)
* GDP-Man biosynthesis, Fru-6P => GDP-Man (M01000)
